Organism: Gallus gallus

Ligands in cell-cell communication lists:
TSTD1: listed by ConnectomeDB2025; inferred from the human pair; PMID 15800062

Receptor: JAML